Organism: Epinephelus coioides. Proteins placed by automatic annotation (unreviewed entries).

Member: triacylglycerol lipase (EC 3.1.1.3); hormone-sensitive lipase (EC 3.1.1.79). Genes: T1WUS9
  a triacylglycerol + H2O = a diacylglycerol + a fatty acid + H(+) [RHEA:12044]
  1-(9Z-octadecenoyl)-glycerol + H2O = glycerol + (9Z)-octadecenoate + H(+) [RHEA:38487]
  1,2,3-tri-(9Z-octadecenoyl)-glycerol + H2O = di-(9Z)-octadecenoylglycerol + (9Z)-octadecenoate + H(+) [RHEA:38575]
  2-(9Z-octadecenoyl)-glycerol + H2O = glycerol + (9Z)-octadecenoate + H(+) [RHEA:38491]
  1,2-di-(9Z-octadecenoyl)-glycerol + (9Z)-octadecenoate + H(+) = 1,2,3-tri-(9Z-octadecenoyl)-glycerol + H2O [RHEA:38379]
  2-(5Z,8Z,11Z,14Z-eicosatetraenoyl)-glycerol + H2O = glycerol + (5Z,8Z,11Z,14Z)-eicosatetraenoate + H(+) [RHEA:26132]
  cholesteryl (9Z-octadecenoate) + H2O = cholesterol + (9Z)-octadecenoate + H(+) [RHEA:33875]
  a monoacylglycerol + H2O = glycerol + a fatty acid + H(+) [RHEA:15245]
  1,2-di-(9Z-octadecenoyl)-glycerol + H2O = (9Z-octadecenoyl)-glycerol + (9Z)-octadecenoate + H(+) [RHEA:38455]
  a diacylglycerol + H2O = a monoacylglycerol + a fatty acid + H(+) [RHEA:32731]
  2,3-di-(9Z)-octadecenoyl-sn-glycerol + H2O = 2-(9Z-octadecenoyl)-glycerol + (9Z)-octadecenoate + H(+) [RHEA:38383]
  1,2-di-(9Z-octadecenoyl)-glycerol + H2O = 2-(9Z-octadecenoyl)-glycerol + (9Z)-octadecenoate + H(+) [RHEA:38659]
  1,3-di-(9Z-octadecenoyl)-glycerol + H2O = 1-(9Z-octadecenoyl)-glycerol + (9Z)-octadecenoate + H(+) [RHEA:39939]
  1-O-hexadecyl-2-acetyl-sn-glycerol + H2O = 1-O-hexadecyl-sn-glycerol + acetate + H(+) [RHEA:38563]
  all-trans-retinyl hexadecanoate + H2O = all-trans-retinol + hexadecanoate + H(+) [RHEA:13933]
  1,2-di-(9Z-octadecenoyl)-sn-glycerol + H2O = (9Z-octadecenoyl)-glycerol + (9Z)-octadecenoate + H(+) [RHEA:39935]

Pathway: triacylglycerol degradation (glycerolipid metabolism) in Epinephelus coioides.
